Pathway: Vitamin digestion and absorption - Drosophila ananassae
KEGG pathway dan04977
Organism: Drosophila ananassae (Eukaryotes > Animals > Insects > Diptera)
Projected from a reference pathway through KEGG orthologs, so not all of it need apply to this organism.
Class: Organismal Systems > Digestive system

## Genes
MRP (6497037): multidrug resistance-associated protein 1 isoform X15 [K05665; EC 7.6.2.3]
6498974: thiamine transporter 1 [K14610]
6498977: thiamine transporter 2 [K14610]
6500288: solute carrier family 52, riboflavin transporter, member 3-A isoform X1 [K14620]
6500314: solute carrier family 23 member 2 [K14611]
6494821: proton-coupled folate transporter [K14613]
6494822: proton-coupled folate transporter [K14613]
